# Protein homeostasis > ubiquitin-proteasome system > 26S proteasome > 19S regulatory particle > non-ATPase components

Organism: Oryza sativa ssp. japonica
Source: MapMan bin assignment (PLAZA 5.0)

Protein homeostasis > ubiquitin-proteasome system > 26S proteasome > 19S regulatory particle > non-ATPase components > regulatory component RPN1 (3):
LOC4328287, LOC4341960, LOC4346741

Protein homeostasis > ubiquitin-proteasome system > 26S proteasome > 19S regulatory particle > non-ATPase components > regulatory component RPN11 (3):
- LOC4324379 (26S proteasome non-ATPase regulatory subunit 14 homolog)
- LOC4338586 (26S proteasome non-ATPase regulatory subunit 14 homolog)
- LOC4341987 (26S proteasome non-ATPase regulatory subunit 14 homolog)

Protein homeostasis > ubiquitin-proteasome system > 26S proteasome > 19S regulatory particle > non-ATPase components > regulatory component RPN12 (1):
LOC4343069

Protein homeostasis > ubiquitin-proteasome system > 26S proteasome > 19S regulatory particle > non-ATPase components > regulatory component RPN13 (1):
LOC4339809

Protein homeostasis > ubiquitin-proteasome system > 26S proteasome > 19S regulatory particle > non-ATPase components > regulatory component RPN2 (1):
LOC4344971

Protein homeostasis > ubiquitin-proteasome system > 26S proteasome > 19S regulatory particle > non-ATPase components > regulatory component RPN3 (1):
- LOC4347735 (probable 26S proteasome non-ATPase regulatory subunit 3)

Protein homeostasis > ubiquitin-proteasome system > 26S proteasome > 19S regulatory particle > non-ATPase components > regulatory component RPN5 (1):
- LOC4334802 (26S proteasome non-ATPase regulatory subunit 12 homolog A)

Protein homeostasis > ubiquitin-proteasome system > 26S proteasome > 19S regulatory particle > non-ATPase components > regulatory component RPN6 (1):
- LOC4335951 (26S proteasome non-ATPase regulatory subunit 11 homolog)

Protein homeostasis > ubiquitin-proteasome system > 26S proteasome > 19S regulatory particle > non-ATPase components > regulatory component RPN7 (2):
- LOC4329887 (26S proteasome non-ATPase regulatory subunit 6-like)
- LOC4336206 (26S proteasome non-ATPase regulatory subunit 6-like)

Protein homeostasis > ubiquitin-proteasome system > 26S proteasome > 19S regulatory particle > non-ATPase components > regulatory component RPN8 (1):
LOC4337291

Protein homeostasis > ubiquitin-proteasome system > 26S proteasome > 19S regulatory particle > non-ATPase components > regulatory component RPN9 (2):
- LOC4324031 (26S proteasome non-ATPase regulatory subunit 13 homolog B)
- LOC4332055 (26S proteasome non-ATPase regulatory subunit 13 homolog B)

Protein homeostasis > ubiquitin-proteasome system > 26S proteasome > 19S regulatory particle > non-ATPase components > regulatory component RPN10 (2):
LOC4348083 LOC4332222

Identifier: 19.2.5.2.2
Parent bin: Protein homeostasis > ubiquitin-proteasome system > 26S proteasome > 19S regulatory particle
Child terms with annotated genes: Protein homeostasis > ubiquitin-proteasome system > 26S proteasome > 19S regulatory particle > non-ATPase components > regulatory component RPN1 (3); Protein homeostasis > ubiquitin-proteasome system > 26S proteasome > 19S regulatory particle > non-ATPase components > regulatory component RPN11 (3); Protein homeostasis > ubiquitin-proteasome system > 26S proteasome > 19S regulatory particle > non-ATPase components > regulatory component RPN12 (1); Protein homeostasis > ubiquitin-proteasome system > 26S proteasome > 19S regulatory particle > non-ATPase components > regulatory component RPN13 (1); Protein homeostasis > ubiquitin-proteasome system > 26S proteasome > 19S regulatory particle > non-ATPase components > regulatory component RPN2 (1); Protein homeostasis > ubiquitin-proteasome system > 26S proteasome > 19S regulatory particle > non-ATPase components > regulatory component RPN3 (1); Protein homeostasis > ubiquitin-proteasome system > 26S proteasome > 19S regulatory particle > non-ATPase components > regulatory component RPN5 (1); Protein homeostasis > ubiquitin-proteasome system > 26S proteasome > 19S regulatory particle > non-ATPase components > regulatory component RPN6 (1); Protein homeostasis > ubiquitin-proteasome system > 26S proteasome > 19S regulatory particle > non-ATPase components > regulatory component RPN7 (2); Protein homeostasis > ubiquitin-proteasome system > 26S proteasome > 19S regulatory particle > non-ATPase components > regulatory component RPN8 (1); Protein homeostasis > ubiquitin-proteasome system > 26S proteasome > 19S regulatory particle > non-ATPase components > regulatory component RPN9 (2); Protein homeostasis > ubiquitin-proteasome system > 26S proteasome > 19S regulatory particle > non-ATPase components > regulatory component RPN10 (2)
